MYB33 targets
Arabidopsis thaliana, PlantRegMap

Transcription factor gene: AT5G06100

Targets from ChIP-seq or literature (2):
AMS, LFY
